One subsystem of EMBL GEMs Zobellia galactanivorans DsiJT, a genome-scale metabolic model of Zobellia galactanivorans DsiJT: 3 reactions and 4 genes.
The model file names no subsystems; reactions are grouped by the subsystem or pathway that their identifiers have in BiGG, VMH, KEGG or MetaCyc, so a group may be only a fragment of its pathway.

reaction | equation | compartment | EC | gene rule | PMID
Pyruvate carboxylase | ATP + Bicarbonate + Pyruvate => ADP + H+ + Oxaloacetate + Phosphate | cytosol | 6.4.1.1 | WP_013992056.1 | -
Pyruvate dehydrogenase (dihydrolipoamide dehydrogenase) reversible | Nicotinamide adenine dinucleotide + Dihydrolipoamide => H+ + Nicotinamide adenine dinucleotide - reduced + Lipoamide | cytosol | 1.8.1.4 | WP_013991906.1 or WP_013995929.1 | -
Oxoglutarate dehydrogenase (lipoamide) | 2-Oxoglutarate + H+ + Lipoamide <=> CO2 + S Succinyldihydrolipoamide | cytosol | 1.2.4.2 | WP_013993681.1 | -

Genes: WP_013993681.1, WP_013992056.1, WP_013991906.1, WP_013995929.1

Subsystem: TCA cycle